GF14B
Organism: Oryza sativa Japonica Group
Protein name: 14-3-3-like protein GF14-B

Ligands in cell-cell communication lists:
Os03g0151800: listed by PlantPhoneDB; from orthologs